Naphthalene degradation - Anaeromyxobacter dehalogenans 2CP-1
KEGG pathway acp00626
Organism: Anaeromyxobacter dehalogenans 2CP-1 (Prokaryotes > Bacteria > Myxococcota > Anaeromyxobacter)
The steps and any description are KEGG's general ones. This genome's genes are matched to them by orthology.
Class: Metabolism > Xenobiotics biodegradation and metabolism

Reactions:
- 1-Hydroxymethylnaphthalene => 1-Naphthaldehyde. 1-Hydroxymethylnaphthalene + NAD+ <=> 1-Naphthaldehyde + NADH + H+ (R06917, EC 1.1.1.1). Catalysed by alcohol dehydrogenase, propanol-preferring: A2cp1_2529.
- (2-Naphthyl)methanol => 2-Naphthaldehyde. (2-Naphthyl)methanol + NAD+ <=> 2-Naphthaldehyde + NADH + H+ (R06927, EC 1.1.1.1). Catalysed by alcohol dehydrogenase, propanol-preferring: A2cp1_2529.
